A KEGG organism pathway
Organism: Salinicoccus bachuensis (Prokaryotes > Bacteria > Bacilli > Salinicoccus)
The steps and any description are KEGG's general ones. This genome's genes are matched to them by orthology.
Only part of this genome's gene assignments is listed here.

Interactions and regulation (reference wiring, genes placed by orthology):
- Orthophosphate is linked to pnpS (relation type not given).
- walK activates yycF by phosphorylation.

Genes:
- narH (RQP18_01845): nitrate reductase / nitrite oxidoreductase, beta subunit [K00371; EC 1.7.5.1, 1.7.99.-]
- narI (RQP18_01855): nitrate reductase gamma subunit [K00374; EC 1.7.5.1, 1.7.99.-]
- wecB (RQP18_10730): UDP-N-acetylglucosamine 2-epimerase (non-hydrolysing) [K01791; EC 5.1.3.14]
- glnA (RQP18_00770): glutamine synthetase [K01915; EC 6.3.1.2]
- glnA (RQP18_11650): glutamine synthetase [K01915; EC 6.3.1.2]
- cpaB (RQP18_11445): pilus assembly protein CpaB [K02279]
- dnaA (RQP18_00005): chromosomal replication initiator protein [K02313]
- RQP18_11465: Flp family type IVb pilin [K02651]
- RQP18_09215: M15 family metallopeptidase [K07260; EC 3.4.17.14]
- pnpS (RQP18_01830): two-component system, OmpR family, phosphate regulon sensor histidine kinase PhoR [K07636; EC 2.7.13.3]
- walK (RQP18_00100): two-component system, OmpR family, sensor histidine kinase VicK [K07652; EC 2.7.13.3]
- yycF (RQP18_00095): two-component system, OmpR family, response regulator VicR [K07668]
- RQP18_11750: TRAP transporter substrate-binding protein [K11688]
- RQP18_12240: TRAP transporter substrate-binding protein [K11688]
- RQP18_11310: TRAP transporter small permease [K11689]

The pathway described above: Two-component system - Salinicoccus bachuensis
KEGG pathway sbah02020
Class: Environmental Information Processing > Signal transduction

Two-component signal transduction systems enable bacteria to sense, respond, and adapt to changes in their environment or in their intracellular state. Each two-component system consists of a sensor protein-histidine kinase (HK) and a response regulator (RR). In the prototypical two-component pathway, the sensor HK phosphorylates its own conserved His residue in response to a signal(s) in the environment. Subsequently, the phosphoryl group of HK is transferred onto a specific Asp residue on the RR. The activated RR can then effect changes in cellular physiology, often by regulating gene expression. Two-component pathways thus often enable cells to sense and respond to stimuli by inducing changes in transcription.
